RNA processing > pre-mRNA splicing > spliceosome-associated non-snRNP factor activities > SMU splicing factor complex > component SMU2
Salvia bowleyana, MapMan bin assignment (PLAZA 5.0)

Identifier: 16.2.6.10.2
Parent bin: RNA processing > pre-mRNA splicing > spliceosome-associated non-snRNP factor activities > SMU splicing factor complex

Genes assigned to this bin (1):
- SalBow6G1194
